SRR22360817_bin.1 (ParkinsonLab/Chicken_microbiome): Exchange and demand reactions
Organism: Candidatus Caccopulliclostridium gallistercoris
89 reactions.

Boundary reactions, extracellular space, both ways: Phosphate; Zn2+; Co2+; fe3; Ca2+; Cu2+; Fe2+; Urea; Mg; K+; Na+; Cl-; Mn2+; L-Lysine; L-Threonine; L-Methionine; L-Cysteine; L-Tryptophan; L-Isoleucine; L-Valine; L-Leucine; L-Phenylalanine; L-Tyrosine; L-Histidine; L-Arginine; L-Alanine; L-Glutamate; L-Proline; ocdca; Thiamin; Riboflavin; Pyridoxol; PAN; Choline; Sulfate; Sucrose; Xylose; Maltoundecaose; N-Acetyl-D-glucosamine; N-Acetyl-beta-D-glucosaminyl-1,6-(N-acetyl-beta-D-glucosaminyl-1,3)- N-acetyl-D-galactosaminyl-R; N-Acetyl-beta-D-glucosaminyl-1,3-N-acetyl-D-galactosaminyl-R.
Boundary reactions, extracellular space, leaves the system: Heme; Ni2+; Cd2+; Hg2+; Pb; H2O; NH3; CO2; O2; H+; 5-Methylthio-D-ribose; Acetate; Propionate; (R)-1,2-Propanediol; 1,2-Propanediol; Acetaldehyde; HCN; DMSO; Methyl sulfide; Ethanol; Formaldehyde; D-Glyceraldehyde; H2O2; H2S; H2; indol; Molybdate; Nitrous oxide; NO; Propanal; (CH3)3NO; MTTL; Methane; CO; Methanol; N2; hn; n-Butanol; Acetone; 1,3-Propanediol; D-Glucose; Succinate; Maltose; Glycolaldehyde; Pyruvate; L-Aspartate.
Boundary reactions, cytosol, leaves the system: p-Cresol; Biomass.